Chromatin organisation > post-translational histone modification > histone methylation > JmjC-domain histone demethylase activities > histone demethylase (PKDM7)
Oryza sativa Japonica Group, MapMan bin assignment (MapMan store resource 541)

Identifier: 12.3.1.4.5
Parent bin: Chromatin organisation > post-translational histone modification > histone methylation > JmjC-domain histone demethylase activities

Genes assigned to this bin (2):
- LOC4338043 (lysine-specific demethylase JMJ703-like)
- LOC4338351 (lysine-specific demethylase JMJ18)
